MapMan bin: Lipid metabolism > glycerolipid biosynthesis > phosphatidylserine > base-exchange pathway > base-exchange-type phosphatidylserine synthase
Species: Actinidia chinensis
Database: MapMan bin assignment (PLAZA 5.0)
Identifier: 5.2.6.1.1
Parent bin: Lipid metabolism > glycerolipid biosynthesis > phosphatidylserine > base-exchange pathway

Genes assigned to this bin (1):
- Actinidia16697
